Organism: Enteractinococcus coprophilus. Proteins placed by automatic annotation (unreviewed entries).

Sub-pathway: ppGpp from GTP
Step 1 of 2: GTP diphosphokinase (EC 2.7.6.5). Genes: FB556_1438 (A0A543AJM2)
  GTP + ATP = guanosine 3'-diphosphate 5'-triphosphate + AMP [RHEA:22088]

Pathway: ppGpp biosynthesis (purine metabolism) in Enteractinococcus coprophilus.
